XMP biosynthesis via de novo pathway in Azonexus fungiphilus

Class: Purine metabolism. Proteins placed by automatic annotation (unreviewed entries).

Sub-pathway: XMP from IMP
Step 1 of 1: IMP dehydrogenase (EC 1.1.1.205). Genes: guaB (DFR40_0724, A0A495WIM2)
  IMP + NAD(+) + H2O = XMP + NADH + H(+) [RHEA:11708]
